Butanoate metabolism in Entomoplasma lucivorax ATCC 49196
Subsystem of EMBL GEMs Entomoplasma lucivorax ATCC 49196, a genome-scale metabolic model of Entomoplasma lucivorax ATCC 49196. It holds 3 reactions and 1 gene.
The model file names no subsystems; reactions are grouped by the subsystem or pathway that their identifiers have in BiGG, VMH, KEGG or MetaCyc, so a group may be only a fragment of its pathway.

- ATP + Butyrate (n-C4:0) => ADP + Butanoyl phosphate in the cytosol. Butyrate kinase (EC 2.7.2.7), no gene assigned.
- Butanoyl-CoA + Phosphate <=> Coenzyme A + Butanoyl phosphate in the cytosol. Phosphate butyryltransferase (EC 2.3.1.19), encoded by WP_028127094.1.
- CO2 + H2O <=> H+ + Bicarbonate in the cytosol. HCO3 equilibration reaction (EC 4.2.1.1), spontaneous (no gene).